One subsystem of AGORA2 Staphylococcus aureus subsp aureus MSHR1132, a genome-scale metabolic model of Staphylococcus aureus subsp aureus MSHR1132, version 2.01: 21 reactions and 18 genes.

1. Deoxyribokinase, EC 2.7.1.15
   ATP + 2-deoxy-D-ribose -> 2-deoxy-D-ribose 5-phosphate(2-) + ADP + H+  (cytosol)
   Genes: rbsK

2. 2-Deoxy-D-ribose-5-phosphate acetaldehyde-lyase, EC 4.1.2.4
   2-deoxy-D-ribose 5-phosphate(2-) <-> Acetaldehyde + Glyceraldehyde 3-phosphate  (cytosol)
   Genes: deoC or deoC

3. Transaldolase, EC 2.2.1.2
   Glyceraldehyde 3-phosphate + Sedoheptulose 7-phosphate <-> D-Erythrose 4-phosphate + D-Fructose 6-phosphate  (cytosol)
   Genes: 985002.3.1639_41.peg

4. Sedoheptulose 1,7-bisphosphate D-glyceraldehyde-3-phosphate-lyase, EC 4.1.2.13
   Sedoheptulose 1,7-bisphosphate <-> Dihydroxyacetone phosphate + D-Erythrose 4-phosphate  (cytosol)
   Genes: fdaB or SAMSHR1132_RS12835

5. Transketolase, EC 2.2.1.1
   D-Erythrose 4-phosphate + D-xylulose 5-phosphate(2-) <-> D-Fructose 6-phosphate + Glyceraldehyde 3-phosphate  (cytosol)
   Genes: 985002.3.1196_42.peg

6. Transketolase, EC 2.2.1.1
   alpha-D-Ribose 5-phosphate + D-xylulose 5-phosphate(2-) <-> Glyceraldehyde 3-phosphate + Sedoheptulose 7-phosphate  (cytosol)
   Genes: 985002.3.1196_42.peg

7. ATPSedoheptulose 7-phosphate 1-phosphotransferase, EC 2.7.1.11
   ATP + Sedoheptulose 7-phosphate -> ADP + H+ + Sedoheptulose 1,7-bisphosphate  (cytosol)
   Genes: pfkA

8. 2-Deoxy-D-Ribose 1-Phosphate 1, 5-Phosphomutase Ec:5.4.2.7
   2-Deoxy-D-ribose 1-phosphate <-> 2-deoxy-D-ribose 5-phosphate(2-)  (cytosol)
   Genes: deoB

9. beta-D-Glucose-6-phosphateNADP+ 1-oxoreductase, EC 1.1.1.49
   beta-D-glucose 6-phosphate + NADP+ <-> 6-phospho-D-glucono-1,5-lactone + H+ + NADPH  (cytosol)
   Genes: 985002.3.1353_46.peg

10. 6-Phosphogluconolactonase, EC 3.1.1.31
   6-phospho-D-glucono-1,5-lactone + H2O -> 6-Phospho-D-gluconate + H+  (cytosol)
   Genes: 985002.3.1778_32.peg

11. Phosphogluconate Dehydrogenase, EC 1.1.1.351, 1.1.1.44
   6-Phospho-D-gluconate + NADP+ -> CO2 + NADPH + D-ribulose 5-phosphate(2-)  (cytosol)
   Genes: 985002.3.1360_18.peg

12. Ribulose 5-Phosphate 3-Epimerase, EC 5.1.3.1
   D-ribulose 5-phosphate(2-) <-> D-xylulose 5-phosphate(2-)  (cytosol)
   Genes: rpe

13. Ribose-5-Phosphate Isomerase, EC 5.3.1.6
   alpha-D-Ribose 5-phosphate <-> D-ribulose 5-phosphate(2-)  (cytosol)
   Genes: 985002.3.2171_39.peg

14. glucose 6-phosphate dehydrogenase
   D-Glucose 6-phosphate + NADP+ -> 6-phospho-D-glucono-1,5-lactone + H+ + NADPH  (cytosol)
   Genes: 985002.3.1353_46.peg

15. gluconokinase, EC 2.7.1.12
   ATP + D-gluconate -> 6-Phospho-D-gluconate + ADP + H+  (cytosol)
   Genes: gntK

16. Phosphopentomutase, EC 5.4.2.-, 5.4.2.2, 5.4.2.7
   alpha-D-Ribose 1-phosphate <-> alpha-D-Ribose 5-phosphate  (cytosol)
   Genes: deoB

17. Phosphoribosylpyrophosphate Synthetase, EC 2.7.6.1
   ATP + alpha-D-Ribose 5-phosphate <-> AMP + H+ + 5-Phospho-alpha-D-ribose 1-diphosphate  (cytosol)
   Genes: SAMSHR1132_RS02325

18. Ribokinase, EC 2.7.1.15
   ATP + D-ribose -> ADP + H+ + alpha-D-Ribose 5-phosphate  (cytosol)
   Genes: rbsK

19. D-Ribulokinase, EC 2.7.1.47
   ATP + D-ribulose -> ADP + H+ + D-ribulose 5-phosphate(2-)  (cytosol)
   Genes: SAMSHR1132_RS02645

20. L-ribulokinase (L-ribulose), EC 2.7.1.16
   ATP + L-Ribulose -> ADP + H+ + L-Ribulose 5-phosphate  (cytosol)
   Genes: SAMSHR1132_RS02645

21. Xylitol Dehydrogenase (D-Xyulose-Forming), EC 1.1.1.9
   NAD+ + xylitol <-> H+ + NADH + D-xylulose  (cytosol)
   Genes: SAMSHR1132_RS01135 or SAMSHR1132_RS01155

Subsystem: Pentose phosphate pathway